# Valine, leucine and isoleucine degradation - Pampinifervens diazotrophicum
KEGG pathway pdiz00280
Organism: Pampinifervens diazotrophicum (Prokaryotes > Bacteria > Aquificota > Pampinifervens)
Genes are placed on KEGG's reference pathway by orthology. The organism may not use every step.
Only part of this genome's gene assignments is listed here.
Class: Metabolism > Amino acid metabolism

## Reactions
  L-Leucine <=> 4-Methyl-2-oxopentanoate. L-Leucine + 2-Oxoglutarate <=> 4-Methyl-2-oxopentanoate + L-Glutamate (R01090, EC 2.6.1.42). Catalysed by branched-chain amino acid aminotransferase: ilvE (IAE16_02430).
  L-Valine <=> 3-Methyl-2-oxobutanoic acid. L-Valine + 2-Oxoglutarate <=> 3-Methyl-2-oxobutanoic acid + L-Glutamate (R01214, EC 2.6.1.42). Catalysed by branched-chain amino acid aminotransferase: ilvE.
  L-Isoleucine <=> (S)-3-Methyl-2-oxopentanoic acid. L-Isoleucine + 2-Oxoglutarate <=> (S)-3-Methyl-2-oxopentanoic acid + L-Glutamate (R02199, EC 2.6.1.42). Catalysed by branched-chain amino acid aminotransferase: ilvE.
